Glycine and Serine Metabolism in Saccharomonospora saliphila YIM 90502
Subsystem of EMBL GEMs Saccharomonospora saliphila YIM 90502, a genome-scale metabolic model of Saccharomonospora saliphila YIM 90502. It holds 9 reactions and 14 genes.
The model file names no subsystems; reactions are grouped by the subsystem or pathway that their identifiers have in BiGG, VMH, KEGG or MetaCyc, so a group may be only a fragment of its pathway.

reaction | equation | compartment | EC | gene rule | PMID
D-serine dehydrogenase | Nicotinamide adenine dinucleotide phosphate + D-Serine <-> 2-Aminomalonate semialdehyde + H+ + Nicotinamide adenine dinucleotide phosphate - reduced | cytosol | - | WP_028661981.1 | -
L-serine dehydrogenase | Nicotinamide adenine dinucleotide phosphate + L-Serine <-> 2-Aminomalonate semialdehyde + H+ + Nicotinamide adenine dinucleotide phosphate - reduced | cytosol | 1.1.1.276 | WP_028661981.1 | -
Glycerate kinase | ATP + (R)-Glycerate -> D-Glycerate 2-phosphate + ADP + H+ | cytosol | 2.7.1.31 | WP_048876640.1 | -
Phosphoglycerate dehydrogenase | 3-Phospho-D-glycerate + Nicotinamide adenine dinucleotide -> 3-Phosphohydroxypyruvate + H+ + Nicotinamide adenine dinucleotide - reduced | cytosol | 1.1.1.95 | WP_019814206.1 or WP_019815186.1 or WP_028661413.1 | -
Phosphoserine transaminase | 3-Phosphohydroxypyruvate + L-Glutamate -> 2-Oxoglutarate + O-Phospho-L-serine | cytosol | 2.6.1.52 | WP_019814558.1 | -
Phosphoserine phosphatase (L-serine) | H2O + O-Phospho-L-serine -> Phosphate + L-Serine | cytosol | 3.1.3.3 | WP_019812890.1 or WP_019813784.1 or WP_019814267.1 | -
Glycine hydroxymethyltransferase, reversible | L-Serine + 5,6,7,8-Tetrahydrofolate <-> Glycine + H2O + 5,10-Methylenetetrahydrofolate | cytosol | 2.1.2.1 | WP_019816381.1 | -
L-serine deaminase | L-Serine -> Ammonium + Pyruvate | cytosol | 4.3.1.19 | WP_019813228.1 or WP_019816232.1 or WP_028661594.1 | -
L-threonine dehydrogenase | Nicotinamide adenine dinucleotide + L-Threonine -> L-2-Amino-3-oxobutanoate + H+ + Nicotinamide adenine dinucleotide - reduced | cytosol | 1.1.1.103 | WP_048876956.1 | -

Genes: WP_028661981.1, WP_019816381.1, WP_048876640.1, WP_019814206.1, WP_019815186.1, WP_028661413.1, WP_019814558.1, WP_019812890.1, WP_019813784.1, WP_019814267.1, WP_019813228.1, WP_019816232.1, WP_028661594.1, WP_048876956.1